IMP biosynthesis via de novo pathway in Rhizocola hellebori

Class: Purine metabolism. Proteins placed by automatic annotation (unreviewed entries).

Sub-pathway: IMP from 5-formamido-1-(5-phospho-D-ribosyl)imidazole-4-carboxamide
Step 1 of 1: IMP cyclohydrolase (EC 3.5.4.10); phosphoribosylaminoimidazolecarboxamide formyltransferase (EC 2.1.2.3). Genes: purH (Rhe02_24850, A0A8J3Q703)
  IMP + H2O = 5-formamido-1-(5-phospho-D-ribosyl)imidazole-4-carboxamide [RHEA:18445]
  (6R)-10-formyltetrahydrofolate + 5-amino-1-(5-phospho-beta-D-ribosyl)imidazole-4-carboxamide = 5-formamido-1-(5-phospho-D-ribosyl)imidazole-4-carboxamide + (6S)-5,6,7,8-tetrahydrofolate [RHEA:22192]

Sub-pathway: N(1)-(5-phospho-D-ribosyl)glycinamide from 5-phospho-alpha-D-ribose 1-diphosphate
Step 1 of 2: amidophosphoribosyltransferase (EC 2.4.2.14). Genes: purF (Rhe02_98090, A0A8J3VMJ6)
  5-phospho-beta-D-ribosylamine + L-glutamate + diphosphate = 5-phospho-alpha-D-ribose 1-diphosphate + L-glutamine + H2O [RHEA:14905]
Step 2 of 2: phosphoribosylamine--glycine ligase (EC 6.3.4.13). Genes: purD (Rhe02_79300, A0A8J3QI84)
  5-phospho-beta-D-ribosylamine + glycine + ATP = N(1)-(5-phospho-beta-D-ribosyl)glycinamide + ADP + phosphate + H(+) [RHEA:17453]

Sub-pathway: N(2)-formyl-N(1)-(5-phospho-D-ribosyl)glycinamide from N(1)-(5-phospho-D-ribosyl)glycinamide (10-formyl THF route)
Step 1 of 1: phosphoribosylglycinamide formyltransferase 1 (EC 2.1.2.2). Genes: purN (Rhe02_24840, A0A8J3Q6Y7)
  N(1)-(5-phospho-beta-D-ribosyl)glycinamide + (6R)-10-formyltetrahydrofolate = N(2)-formyl-N(1)-(5-phospho-beta-D-ribosyl)glycinamide + (6S)-5,6,7,8-tetrahydrofolate + H(+) [RHEA:15053]

Sub-pathway: 5-amino-1-(5-phospho-D-ribosyl)imidazole from N(2)-formyl-N(1)-(5-phospho-D-ribosyl)glycinamide
Step 1 of 2: phosphoribosylformylglycinamidine synthase (EC 6.3.5.3). Genes: purL_1 (Rhe02_79010, A0A8J3VJW9), purS (Rhe02_79030, A0A8J3VLB5)
  N(2)-formyl-N(1)-(5-phospho-beta-D-ribosyl)glycinamide + L-glutamine + ATP + H2O = 2-formamido-N(1)-(5-O-phospho-beta-D-ribosyl)acetamidine + L-glutamate + ADP + phosphate + H(+) [RHEA:17129]
Step 1 of 2: phosphoribosylformylglycinamidine synthase (EC 6.3.5.3); glutaminase (EC 3.5.1.2). Genes: purL_2 (Rhe02_79020, A0A8J3VKK9)
  N(2)-formyl-N(1)-(5-phospho-beta-D-ribosyl)glycinamide + L-glutamine + ATP + H2O = 2-formamido-N(1)-(5-O-phospho-beta-D-ribosyl)acetamidine + L-glutamate + ADP + phosphate + H(+) [RHEA:17129]
  L-glutamine + H2O = L-glutamate + NH4(+) [RHEA:15889]
Step 2 of 2: phosphoribosylformylglycinamidine cyclo-ligase (EC 6.3.3.1). Genes: purM (Rhe02_98080, A0A8J3VMU8)
  2-formamido-N(1)-(5-O-phospho-beta-D-ribosyl)acetamidine + ATP = 5-amino-1-(5-phospho-beta-D-ribosyl)imidazole + ADP + phosphate + H(+) [RHEA:23032]

Sub-pathway: 5-amino-1-(5-phospho-D-ribosyl)imidazole-4-carboxylate from 5-amino-1-(5-phospho-D-ribosyl)imidazole (N5-CAIR route)
Step 1 of 2: 5-(carboxyamino)imidazole ribonucleotide synthase (EC 6.3.4.18). Genes: purK (Rhe02_62580, A0A8J3QCP1)
  5-amino-1-(5-phospho-beta-D-ribosyl)imidazole + hydrogencarbonate + ATP = 5-carboxyamino-1-(5-phospho-D-ribosyl)imidazole + ADP + phosphate + 2 H(+) [RHEA:19317]
Step 2 of 2: 5-(carboxyamino)imidazole ribonucleotide mutase (EC 5.4.99.18). Genes: purE (Rhe02_62570, A0A8J3QCM7)
  5-carboxyamino-1-(5-phospho-D-ribosyl)imidazole + H(+) = 5-amino-1-(5-phospho-D-ribosyl)imidazole-4-carboxylate [RHEA:13193]

Sub-pathway: 5-amino-1-(5-phospho-D-ribosyl)imidazole-4-carboxamide from 5-amino-1-(5-phospho-D-ribosyl)imidazole-4-carboxylate
Step 1 of 2: phosphoribosylaminoimidazolesuccinocarboxamide synthase (EC 6.3.2.6). Genes: purC (Rhe02_12380, A0A8J3Q4D7)
  5-amino-1-(5-phospho-D-ribosyl)imidazole-4-carboxylate + L-aspartate + ATP = (2S)-2-[5-amino-1-(5-phospho-beta-D-ribosyl)imidazole-4-carboxamido]succinate + ADP + phosphate + 2 H(+) [RHEA:22628]
Step 2 of 2: adenylosuccinate lyase (EC 4.3.2.2). Genes: Rhe02_79060 (A0A8J3QFC1)
  (2S)-2-[5-amino-1-(5-phospho-beta-D-ribosyl)imidazole-4-carboxamido]succinate = 5-amino-1-(5-phospho-beta-D-ribosyl)imidazole-4-carboxamide + fumarate [RHEA:23920]
  N(6)-(1,2-dicarboxyethyl)-AMP = fumarate + AMP [RHEA:16853]
